# Retrograde endocannabinoid signaling - Pongo abelii (Sumatran orangutan)
KEGG pathway pon04723
Organism: Pongo abelii (Sumatran orangutan) (Eukaryotes > Animals > Mammals > Primates)
Derived from the reference map by orthology, which does not show that the pathway is active here.
Class: Organismal Systems > Nervous system

[Interactions and regulation (reference wiring, genes placed by orthology)]
  Key: -> activation, -| inhibition, => induced expression, =| repressed expression, --- binding, -+- dissociation, ..> indirect effect, -/- lost interaction, ... state change.
  L-Glutamate -> GRIA1 group (GRIA1, GRIA2, GRIA3, GRIA4); GRM1/GRM5
  GRM1/GRM5 -> GNAQ/129052407 [GNAQ]
  GNAQ/129052407 [GNAQ] -> PLCB1 group (PLCB1, PLCB2, PLCB3, PLCB4)
  PLCB1 group -> Diacylglycerol
  Diacylglycerol -> PRKCA/PRKCB/PRKCG
  D-myo-Inositol 1,4,5-trisphosphate -> ITPR1/ITPR2/ITPR3
  Calcium cation -> PRKCA/PRKCB/PRKCG
  2-Arachidonoylglycerol -> CNR1
  CNR1 -> GNAI1 group (GNAI1, GNAI3, GNAI2, GNAO1, GNB1, GNB2, GNB3, GNB4, GNB5, GNG2, GNG3, GNG4, GNG5, GNG5B, GNG7, GNG8, GNG10, GNG11, GNG12, GNG14, GNG13, GNGT1, GNGT2, 112128563 [GNG5], 112135444 [GNG5])
  GNAI1 group -> KCNJ3 group (KCNJ3, KCNJ6, KCNJ9, KCNJ5); MAPK1 group (MAPK1, MAPK3, MAPK10, MAPK8, MAPK9, MAPK12, MAPK11, MAPK14, MAPK13)
  GNAI1 group -| CACNA1A/CACNA1B; ADCY1 group (ADCY1, ADCY2, ADCY3, ADCY4, ADCY5, ADCY6, ADCY7, ADCY8, ADCY9)
  Anandamide -> CNR1
  ADCY1 group -> 3',5'-Cyclic AMP
  3',5'-Cyclic AMP -> PRKACB/PRKACG/PRKACA
  2-Arachidonoylglycerol is linked to CNR1 (relation type not given)
  CNR1 is linked to GNAI1 group (relation type not given)
  GNAI1 group is linked to ADCY1 group (relation type not given)
  ADCY1 group is linked to 3',5'-Cyclic AMP (relation type not given)
  3',5'-Cyclic AMP is linked to PRKACB/PRKACG/PRKACA (relation type not given)
  PRKACB/PRKACG/PRKACA -| ND1 group (ND1, ND2, ND3, ND4, ND4L, ND5, ND6, NDUFV1, NDUFV2, NDUFV3, NDUFA1, NDUFA2, NDUFA3, COXFA4L2, COXFA4, NDUFA5, NDUFA6, NDUFA7, NDUFA8, NDUFA9, NDUFA10, NDUFAB1, NDUFA11, NDUFA12, NDUFA13, NDUFB1, NDUFB2, NDUFB3, NDUFB4, NDUFB5, NDUFB6, NDUFB7, NDUFB8, NDUFB9, NDUFB10, NDUFB11, NDUFS1, NDUFS2, NDUFS3, NDUFS4, NDUFS5, NDUFS5P7, NDUFS6, NDUFS7, NDUFS8, NDUFC1, NDUFC2, 129058821 [ND6], 100454965 [NDUFA2], 103889157 [NDUFA3], 103892658 [NDUFA3], 129049583 [NDUFA3], 100440996 [NDUFA4], 112130742 [NDUFA4], 112134886 [NDUFA4], 112135428 [NDUFA4], 100433299 [NDUFA5], 100448660 [NDUFA5], 100459464 [NDUFA5], 134761813 [NDUFA5], 100447369 [NDUFB3], 103890345 [NDUFB4], 100441176 [NDUFB5], 100432124 [NDUFS4], 100437218 [NDUFS5], 100443000 [NDUFS5])
  Anandamide is linked to CNR1 (relation type not given)

[Genes]
  MGLL (100462435): monoglyceride lipase isoform X1 [K01054; EC 3.1.1.23]
  PRKCA (100434355): protein kinase C alpha type isoform X2 [K02677; EC 2.7.11.13]
  ND1 (808473): NADH dehydrogenase subunit 1 [K03878; EC 7.1.1.2]
  ND2 (808478): NADH dehydrogenase subunit 2 [K03879; EC 7.1.1.2]
  ND3 (808479): NADH dehydrogenase subunit 3 [K03880; EC 7.1.1.2]
  ND4 (808481): NADH dehydrogenase subunit 4 [K03881; EC 7.1.1.2]
  ND4L (808477): NADH dehydrogenase subunit 4L [K03882; EC 7.1.1.2]
  ND5 (808484): NADH dehydrogenase subunit 5 [K03883; EC 7.1.1.2]
  129058821: NADH-ubiquinone oxidoreductase chain 6 [K03884; EC 7.1.1.2]
  ND6 (808476): NADH dehydrogenase subunit 6 [K03884; EC 7.1.1.2]
  NDUFS1 (100172962): NADH-ubiquinone oxidoreductase 75 kDa subunit, mitochondrial precursor [K03934; EC 7.1.1.2]
  NDUFS2 (100461547): NADH dehydrogenase [ubiquinone] iron-sulfur protein 2, mitochondrial isoform X1 [K03935; EC 7.1.1.2]
  NDUFS3 (100446873): NADH dehydrogenase [ubiquinone] iron-sulfur protein 3, mitochondrial [K03936; EC 7.1.1.2]
  NDUFS4 (100172316): NADH dehydrogenase [ubiquinone] iron-sulfur protein 4, mitochondrial precursor [K03937]
  100432124: NADH dehydrogenase (ubiquinone) Fe-S protein 4 [K03937]
  NDUFS5 (100173291): NADH dehydrogenase [ubiquinone] iron-sulfur protein 5 [K03938]
  100437218: NADH dehydrogenase (ubiquinone) Fe-S protein 5 [K03938]
  100443000: NADH dehydrogenase (ubiquinone) Fe-S protein 5 [K03938]
  NDUFS5P7 (112129629): NADH dehydrogenase (ubiquinone) Fe-S protein 5 [K03938]
  NDUFS6 (100437121): NADH dehydrogenase [ubiquinone] iron-sulfur protein 6, mitochondrial [K03939]
  NDUFS7 (100173971): NADH dehydrogenase [ubiquinone] iron-sulfur protein 7, mitochondrial precursor [K03940; EC 7.1.1.2]
  NDUFS8 (100172255): NADH dehydrogenase [ubiquinone] iron-sulfur protein 8, mitochondrial precursor [K03941; EC 7.1.1.2]
  NDUFV1 (100454954): NADH dehydrogenase [ubiquinone] flavoprotein 1, mitochondrial isoform X1 [K03942; EC 7.1.1.2]
  NDUFV2 (100432094): NADH dehydrogenase [ubiquinone] flavoprotein 2, mitochondrial [K03943; EC 7.1.1.2]
  NDUFV3 (100458281): NADH dehydrogenase [ubiquinone] flavoprotein 3, mitochondrial isoform X1 [K03944]
  NDUFA1 (100173751): NADH dehydrogenase [ubiquinone] 1 alpha subcomplex subunit 1 [K03945]
  NDUFA2 (100173647): NADH dehydrogenase [ubiquinone] 1 alpha subcomplex subunit 2 [K03946]
  100454965: NADH dehydrogenase (ubiquinone) 1 alpha subcomplex subunit 2 [K03946]
  103889157: NADH dehydrogenase (ubiquinone) 1 alpha subcomplex subunit 3 [K03947]
  103892658: NADH dehydrogenase (ubiquinone) 1 alpha subcomplex subunit 3 [K03947]
  NDUFA3 (112130077): NADH dehydrogenase [ubiquinone] 1 alpha subcomplex subunit 3 [K03947]
  129049583: NADH dehydrogenase (ubiquinone) 1 alpha subcomplex subunit 3 [K03947]
  COXFA4L2 (100432301): NADH dehydrogenase [ubiquinone] 1 alpha subcomplex subunit 4-like 2 [K03948]
  100440996: NADH dehydrogenase (ubiquinone) 1 alpha subcomplex subunit 4 [K03948]
  COXFA4 (100444005): cytochrome c oxidase subunit NDUFA4 [K03948]
  112130742: NADH dehydrogenase (ubiquinone) 1 alpha subcomplex subunit 4 [K03948]
  112134886: NADH dehydrogenase (ubiquinone) 1 alpha subcomplex subunit 4 [K03948]
  112135428: NADH dehydrogenase (ubiquinone) 1 alpha subcomplex subunit 4 [K03948]
  NDUFA5 (100172232): NADH dehydrogenase [ubiquinone] 1 alpha subcomplex subunit 5 [K03949]
  100433299: LOW QUALITY PROTEIN: NADH dehydrogenase [ubiquinone] 1 alpha subcomplex subunit 5-like [K03949]
  100448660: NADH dehydrogenase (ubiquinone) 1 alpha subcomplex subunit 5 [K03949]
  100459464: NADH dehydrogenase (ubiquinone) 1 alpha subcomplex subunit 5 [K03949]
  134761813: NADH dehydrogenase (ubiquinone) 1 alpha subcomplex subunit 5 [K03949]
  NDUFA6 (100451328): NADH dehydrogenase [ubiquinone] 1 alpha subcomplex subunit 6 [K03950]
  NDUFA7 (100443232): NADH dehydrogenase [ubiquinone] 1 alpha subcomplex subunit 7 [K03951]
  NDUFA8 (100172726): NADH dehydrogenase [ubiquinone] 1 alpha subcomplex subunit 8 [K03952]
  NDUFA9 (100174681): NADH dehydrogenase [ubiquinone] 1 alpha subcomplex subunit 9, mitochondrial precursor [K03953]
  NDUFA10 (100173536): NADH dehydrogenase [ubiquinone] 1 alpha subcomplex subunit 10, mitochondrial [K03954]
  NDUFAB1 (100939986): acyl carrier protein, mitochondrial [K03955]
  NDUFA11 (100434362): NADH dehydrogenase [ubiquinone] 1 alpha subcomplex subunit 11 [K03956]
  NDUFB1 (100173590): NADH dehydrogenase [ubiquinone] 1 beta subcomplex subunit 1 [K03957]
  NDUFB2 (100442655): NADH dehydrogenase [ubiquinone] 1 beta subcomplex subunit 2, mitochondrial isoform X2 [K03958]
  NDUFB3 (100431339): NADH dehydrogenase [ubiquinone] 1 beta subcomplex subunit 3 [K03959]
  100447369: NADH dehydrogenase (ubiquinone) 1 beta subcomplex subunit 3 [K03959]
  NDUFB4 (100173492): NADH dehydrogenase [ubiquinone] 1 beta subcomplex subunit 4 [K03960]
  103890345: NADH dehydrogenase (ubiquinone) 1 beta subcomplex subunit 4 [K03960]
  100441176: NADH dehydrogenase (ubiquinone) 1 beta subcomplex subunit 5 [K03961]
  NDUFB5 (100442174): NADH dehydrogenase [ubiquinone] 1 beta subcomplex subunit 5, mitochondrial isoform X1 [K03961]
  NDUFB6 (100172329): NADH dehydrogenase [ubiquinone] 1 beta subcomplex subunit 6 [K03962]
  NDUFB7 (100440533): NADH dehydrogenase [ubiquinone] 1 beta subcomplex subunit 7 [K03963]
  NDUFB8 (100174138): NADH dehydrogenase [ubiquinone] 1 beta subcomplex subunit 8, mitochondrial precursor [K03964]
  NDUFB9 (100437450): NADH dehydrogenase [ubiquinone] 1 beta subcomplex subunit 9 [K03965]
  NDUFB10 (100171671): NADH dehydrogenase [ubiquinone] 1 beta subcomplex subunit 10 [K03966]
  NDUFB10 (112129455): NADH dehydrogenase [ubiquinone] 1 beta subcomplex subunit 10 [K03966]
  NDUFC1 (100174556): NADH dehydrogenase [ubiquinone] 1 subunit C1, mitochondrial [K03967]
  NDUFC2 (100455802): NADH dehydrogenase [ubiquinone] 1 subunit C2 [K03968]
  CNR1 (100436897): cannabinoid receptor 1 [K04277]
  CACNA1A (100458387): voltage-dependent calcium channel P/Q type alpha-1A [K04344]
  PRKACB (100174748): cAMP-dependent protein kinase catalytic subunit beta isoform 2 [K04345; EC 2.7.11.11]
  PRKACG (100431906): cAMP-dependent protein kinase catalytic subunit gamma [K04345; EC 2.7.11.11]
  PRKACA (100437102): cAMP-dependent protein kinase catalytic subunit alpha isoform X1 [K04345; EC 2.7.11.11]
  GNG12 (100173039): guanine nucleotide-binding protein G(I)/G(S)/G(O) subunit gamma-12 [K04347]
  GNG14 (112130240): LOW QUALITY PROTEIN: putative guanine nucleotide-binding protein G(I)/G(S)/G(O) subunit gamma-14 [K04347]
  MAPK1 (100169740): mitogen-activated protein kinase 1 [K04371; EC 2.7.11.24]
  MAPK3 (100431824): mitogen-activated protein kinase 3 [K04371; EC 2.7.11.24]
  MAPK10 (100174482): mitogen-activated protein kinase 10 [K04440; EC 2.7.11.24]
  MAPK8 (100437424): mitogen-activated protein kinase 8 isoform X1 [K04440; EC 2.7.11.24]
  MAPK9 (100459133): mitogen-activated protein kinase 9 isoform X1 [K04440; EC 2.7.11.24]
  MAPK12 (100437263): mitogen-activated protein kinase 12 isoform X2 [K04441; EC 2.7.11.24]
  MAPK11 (100438358): mitogen-activated protein kinase 11 isoform X1 [K04441; EC 2.7.11.24]
  MAPK14 (100449269): mitogen-activated protein kinase 14 isoform X1 [K04441; EC 2.7.11.24]
  MAPK13 (100449853): mitogen-activated protein kinase 13 isoform X1 [K04441; EC 2.7.11.24]
  GNAO1 (100454626): guanine nucleotide-binding protein G(o) subunit alpha isoform X1 [K04534]
  GNB1 (100173664): guanine nucleotide-binding protein G(I)/G(S)/G(T) subunit beta-1 [K04536]
  GNB2 (100458183): guanine nucleotide-binding protein G(I)/G(S)/G(T) subunit beta-2 [K04537]
  GNB4 (100455858): guanine nucleotide-binding protein subunit beta-4 [K04538]
  GNB5 (100171833): guanine nucleotide-binding protein subunit beta-5 [K04539]
  GNG3 (100453366): guanine nucleotide-binding protein G(I)/G(S)/G(O) subunit gamma-3 [K04540]
  GNG4 (100190818): guanine nucleotide-binding protein G(I)/G(S)/G(O) subunit gamma-4 [K04541]
  GNG5 (100171710): guanine nucleotide-binding protein G(I)/G(S)/G(O) subunit gamma-5 [K04542]
  112128563: guanine nucleotide-binding protein G(I)/G(S)/G(O) subunit gamma-5 [K04542]
  GNG5B (112130895): guanine nucleotide-binding protein G(I)/G(S)/G(O) subunit gamma-5 [K04542]
  112135444: guanine nucleotide-binding protein G(I)/G(S)/G(O) subunit gamma-5 [K04542]
  GNG7 (100453407): guanine nucleotide-binding protein G(I)/G(S)/G(O) subunit gamma-7 [K04543]
  GNG8 (112130221): guanine nucleotide-binding protein G(I)/G(S)/G(O) subunit gamma-8 [K04544]
  GNG10 (100433177): guanine nucleotide-binding protein G(I)/G(S)/G(O) subunit gamma-10 [K04545]
  GNG11 (100439475): guanine nucleotide-binding protein G(I)/G(S)/G(O) subunit gamma-11 isoform X2 [K04546]
  GNG13 (112129369): guanine nucleotide-binding protein G(I)/G(S)/G(O) subunit gamma-13 [K04547]
  GNGT1 (100439849): guanine nucleotide-binding protein G(T) subunit gamma-T1 isoform X1 [K04548]
  GNGT2 (100452739): guanine nucleotide-binding protein G(I)/G(S)/G(O) subunit gamma-T2 [K04549]
  GRM1 (100451342): metabotropic glutamate receptor 1 isoform X2 [K04603]
  GRM5 (100452002): metabotropic glutamate receptor 5 isoform X3 [K04604]
  GNAI1 (100172679): guanine nucleotide-binding protein G(i) subunit alpha-1 [K04630]
  GNAI3 (100456074): guanine nucleotide-binding protein G(i) subunit alpha-3 [K04630]
  GNAI2 (100458137): guanine nucleotide-binding protein G(i) subunit alpha-2 isoform X1 [K04630]
  GNAQ (100458686): guanine nucleotide-binding protein G(q) subunit alpha isoform X1 [K04634]
  129052407: guanine nucleotide-binding protein G(q) subunit alpha [K04634]
  CACNA1B (100450868): voltage-dependent calcium channel N type alpha-1B [K04849]
  CACNA1C (100442085): voltage-dependent L-type calcium channel subunit alpha-1C isoform X5 [K04850]
  CACNA1D (100453904): voltage-dependent L-type calcium channel subunit alpha-1D isoform X5 [K04851]
  CACNA1F (100431752): voltage-dependent L-type calcium channel subunit alpha-1F [K04853]
  CACNA1S (100433948): voltage-dependent L-type calcium channel subunit alpha-1S [K04857]
  ITPR1 (100445922): inositol 1,4,5-trisphosphate receptor type 1 isoform X1 [K04958]
  ITPR2 (100434318): inositol 1,4,5-trisphosphate receptor type 2 isoform X1 [K04959]
  ITPR3 (100434127): inositol 1,4,5-trisphosphate receptor type 3 isoform X1 [K04960]
  KCNJ3 (100451674): G protein-activated inward rectifier potassium channel 1 [K04997]
  KCNJ5 (100446377): G protein-activated inward rectifier potassium channel 4 [K04999]
  KCNJ6 (100174134): G protein-activated inward rectifier potassium channel 2 [K05000]
  KCNJ9 (100442457): G protein-activated inward rectifier potassium channel 3 [K05002]
  GABRA2 (100173835): gamma-aminobutyric acid receptor subunit alpha [K05175]
  GABRA1 (100189858): gamma-aminobutyric acid receptor subunit alpha [K05175]
  GABRA6 (100444943): gamma-aminobutyric acid receptor subunit alpha [K05175]
  GABRA5 (100446600): gamma-aminobutyric acid receptor subunit alpha [K05175]
  GABRA3 (100451835): gamma-aminobutyric acid receptor subunit alpha [K05175]
  GABRA4 (100452820): gamma-aminobutyric acid receptor subunit alpha [K05175]
  GABRB3 (100171629): gamma-aminobutyric acid receptor subunit beta [K05181]
  GABRB2 (100444100): gamma-aminobutyric acid receptor subunit beta [K05181]
  GABRB1 (100452190): gamma-aminobutyric acid receptor subunit beta [K05181]
  GABRD (100442975): gamma-aminobutyric acid receptor subunit delta [K05184]
  GABRE (100450706): gamma-aminobutyric acid receptor subunit epsilon [K05185]
  GABRG2 (100174267): gamma-aminobutyric acid receptor subunit gamma [K05186]
  GABRG1 (100174473): gamma-aminobutyric acid receptor subunit gamma [K05186]
  GABRG3 (100443071): gamma-aminobutyric acid receptor subunit gamma [K05186]
  GABRP (100940255): gamma-aminobutyric acid receptor subunit pi [K05189]
  GABRR1 (100440207): gamma-aminobutyric acid receptor subunit rho [K05190]
  GABRR2 (100440566): gamma-aminobutyric acid receptor subunit rho [K05190]
  GABRR3 (100448744): gamma-aminobutyric acid receptor subunit rho [K05190]
  GABRQ (100454675): gamma-aminobutyric acid receptor subunit theta [K05192]
  GRIA1 (100448293): glutamate receptor 1 isoform X1 [K05197]
  GRIA2 (100438964): glutamate receptor 2 isoform X3 [K05198]
  GRIA3 (100446082): glutamate receptor 3 isoform X6 [K05199]
  GRIA4 (100173919): glutamate receptor 4 precursor [K05200]
  PLCB1 (100434502): 1-phosphatidylinositol 4,5-bisphosphate phosphodiesterase beta-1 isoform X1 [K05858; EC 3.1.4.11]
  PLCB2 (100458716): 1-phosphatidylinositol 4,5-bisphosphate phosphodiesterase beta-2 isoform X1 [K05858; EC 3.1.4.11]
  PLCB3 (100460060): 1-phosphatidylinositol 4,5-bisphosphate phosphodiesterase beta-3 [K05858; EC 3.1.4.11]
  PLCB4 (100461961): 1-phosphatidylinositol 4,5-bisphosphate phosphodiesterase beta-4 isoform X5 [K05858; EC 3.1.4.11]
  GNB3 (100453483): guanine nucleotide-binding protein G(I)/G(S)/G(T) subunit beta-3 isoform X2 [K07825]
  GNG2 (100172647): guanine nucleotide-binding protein G(I)/G(S)/G(O) subunit gamma-2 [K07826]
  ADCY1 (100449504): adenylate cyclase type 1 [K08041; EC 4.6.1.1]
  ADCY2 (100445431): adenylate cyclase type 2 isoform X2 [K08042; EC 4.6.1.1]
  ADCY3 (100431221): adenylate cyclase type 3 isoform X1 [K08043; EC 4.6.1.1]
  ADCY4 (100460806): adenylate cyclase type 4 [K08044; EC 4.6.1.1]
  ADCY5 (100454138): adenylate cyclase type 5 isoform X1 [K08045; EC 4.6.1.1]
  ADCY6 (100438178): adenylate cyclase type 6 isoform X2 [K08046; EC 4.6.1.1]
  ADCY7 (100436577): adenylate cyclase type 7 [K08047; EC 4.6.1.1]
  ADCY8 (100461383): adenylate cyclase type 8 isoform X1 [K08048; EC 4.6.1.1]
  ADCY9 (103889530): adenylate cyclase type 9 isoform X1 [K08049; EC 4.6.1.1]
  NDUFB11 (100461106): NADH dehydrogenase [ubiquinone] 1 beta subcomplex subunit 11, mitochondrial [K11351]
  NDUFA12 (100447619): NADH dehydrogenase [ubiquinone] 1 alpha subcomplex subunit 12 isoform X1 [K11352]
  NDUFA13 (100456804): NADH dehydrogenase [ubiquinone] 1 alpha subcomplex subunit 13 isoform X2 [K11353]
  PTGS2 (100436566): prostaglandin G/H synthase 2 [K11987; EC 1.14.99.1]
  SLC17A8 (100433325): MFS transporter, ACS family, solute carrier family 17 (sodium-dependent inorganic phosphate cotransporter), member 6/7/8 [K12302]
  SLC17A7 (100434103): MFS transporter, ACS family, solute carrier family 17 (sodium-dependent inorganic phosphate cotransporter), member 6/7/8 [K12302]
  SLC17A6 (100460788): MFS transporter, ACS family, solute carrier family 17 (sodium-dependent inorganic phosphate cotransporter), member 6/7/8 [K12302]
  ABHD6 (100433718): monoacylglycerol lipase ABHD6 isoform X2 [K13700; EC 3.1.1.23]
  DAGLA (100437303): sn1-specific diacylglycerol lipase alpha [K13806; EC 3.1.1.116]
  DAGLB (100444000): sn1-specific diacylglycerol lipase beta isoform X1 [K13806; EC 3.1.1.116]
  NAPEPLD (100172099): N-acyl-phosphatidylethanolamine-hydrolyzing phospholipase D [K13985; EC 3.1.4.54]
  SLC32A1 (100448409): solute carrier family 32 (vesicular inhibitory amino acid transporter) [K15015]
  RIMS1 (100454177): regulating synaptic membrane exocytosis protein 1 isoform X1 [K15291]
  FAAH (100453623): fatty-acid amide hydrolase 1 isoform X1 [K15528; EC 3.5.1.99]
  PRKCB (100439900): protein kinase C beta type isoform X2 [K19662; EC 2.7.11.13]
  PRKCG (100451563): protein kinase C gamma type isoform X1 [K19663; EC 2.7.11.13]
